A KEGG organism pathway
Organism: Cellulosilyticum sp. WCF-2 (Prokaryotes > Bacteria > Clostridia > Cellulosilyticum)
The steps and any description are KEGG's general ones. This genome's genes are matched to them by orthology.

## Reaction sequence 1
(1) Cob(II)yrinate a,c diamide => Adenosyl cobyrinate a,c diamide. 2 ATP + 2 Cob(II)yrinate a,c diamide + [Reduced NADPH---hemoprotein reductase] <=> 2 Triphosphate + 2 Adenosyl cobyrinate a,c diamide + [Oxidized NADPH---hemoprotein reductase] (R12184, EC 2.5.1.17). Catalysed by cob(I)alamin adenosyltransferase: EKH84_17675.
(2) Adenosyl cobyrinate a,c diamide => Adenosyl cobyrinate hexaamide. Adenosyl cobyrinate a,c diamide + 4 L-Glutamine + 4 ATP + 4 H2O <=> Adenosyl cobyrinate hexaamide + 4 L-Glutamate + 4 Orthophosphate + 4 ADP (R05225, EC 6.3.5.10). Catalysed by adenosylcobyric acid synthase: EKH84_20635.
(3) Adenosyl cobyrinate hexaamide => Adenosyl cobinamide. ATP + Adenosyl cobyrinate hexaamide + (R)-1-Aminopropan-2-ol <=> ADP + Orthophosphate + Adenosyl cobinamide (R07302, EC 6.3.1.10). Catalysed by adenosylcobinamide-phosphate synthase: EKH84_20625.
(4) Adenosyl cobinamide => Adenosyl cobinamide phosphate. Adenosyl cobinamide + ATP <=> Adenosyl cobinamide phosphate + ADP (R05221, EC 2.7.1.156). Catalysed by adenosylcobinamide kinase / adenosylcobinamide-phosphate guanylyltransferase: cobU (EKH84_20595). Alternatively: Adenosyl cobinamide + GTP <=> Adenosyl cobinamide phosphate + GDP (R06558, EC 2.7.1.156). Catalysed by adenosylcobinamide kinase / adenosylcobinamide-phosphate guanylyltransferase: cobU.
  Alternative to steps 3-4: Adenosyl cobyrinate hexaamide => Adenosyl cobinamide phosphate. Adenosyl cobyrinate hexaamide + D-1-Aminopropan-2-ol O-phosphate + ATP <=> Adenosyl cobinamide phosphate + ADP + Orthophosphate (R06529, EC 6.3.1.10). Catalysed by adenosylcobinamide-phosphate synthase: EKH84_20625.
(5) Adenosyl cobinamide phosphate => Adenosine-GDP-cobinamide. Adenosyl cobinamide phosphate + GTP <=> Adenosine-GDP-cobinamide + Diphosphate (R05222, EC 2.7.7.62). Catalysed by adenosylcobinamide kinase / adenosylcobinamide-phosphate guanylyltransferase: cobU.
(6) New starting compound: Dimethylbenzimidazole => N1-(5-Phospho-alpha-D-ribosyl)-5,6-dimethylbenzimidazole. Nicotinate D-ribonucleotide + Dimethylbenzimidazole <=> Nicotinate + N1-(5-Phospho-alpha-D-ribosyl)-5,6-dimethylbenzimidazole + H+ (R04148, EC 2.4.2.21). Catalysed by nicotinate-nucleotide--dimethylbenzimidazole phosphoribosyltransferase: cobT (EKH84_20605).
(7) N1-(5-Phospho-alpha-D-ribosyl)-5,6-dimethylbenzimidazole => alpha-Ribazole. N1-(5-Phospho-alpha-D-ribosyl)-5,6-dimethylbenzimidazole + H2O <=> alpha-Ribazole + Orthophosphate (R04594, EC 3.1.3.73). Catalysed by alpha-ribazole phosphatase: EKH84_11500.
(8) Adenosine-GDP-cobinamide + alpha-Ribazole => Cobamide coenzyme. Cobamide coenzyme + GMP <=> Adenosine-GDP-cobinamide + alpha-Ribazole (R05223, EC 2.7.8.26). Catalysed by adenosylcobinamide-GDP ribazoletransferase: cobS (EKH84_20590).

## Reaction sequence 2 (genes listed for only part of it)
(1) L-Glutamate => L-Glutamyl-tRNA(Glu). tRNA(Glu) + L-Glutamate + ATP <=> L-Glutamyl-tRNA(Glu) + Diphosphate + AMP (R05578, EC 6.1.1.17). Catalysed by glutamyl-tRNA synthetase: EKH84_09590.
(2) L-Glutamyl-tRNA(Glu) => (S)-4-Amino-5-oxopentanoate. L-Glutamyl-tRNA(Glu) + NADPH + H+ <=> (S)-4-Amino-5-oxopentanoate + tRNA(Glu) + NADP+ (R04109, EC 1.2.1.70). Catalysed by glutamyl-tRNA reductase: EKH84_00070.
(3) (S)-4-Amino-5-oxopentanoate => 5-Aminolevulinate. 5-Aminolevulinate <=> (S)-4-Amino-5-oxopentanoate (R02272, EC 5.4.3.8). Catalysed by glutamate-1-semialdehyde 2,1-aminomutase: hemL (EKH84_00050).
(4) 5-Aminolevulinate => Porphobilinogen. 2 5-Aminolevulinate <=> Porphobilinogen + 2 H2O (R00036, EC 4.2.1.24). Catalysed by porphobilinogen synthase: hemB (EKH84_00055).
(5) Porphobilinogen => Hydroxymethylbilane. 4 Porphobilinogen + H2O <=> Hydroxymethylbilane + 4 Ammonia (R00084, EC 2.5.1.61). Catalysed by hydroxymethylbilane synthase: hemC (EKH84_00065).
(6) Hydroxymethylbilane => Uroporphyrinogen III. Hydroxymethylbilane <=> Uroporphyrinogen III + H2O (R03165, EC 4.2.1.75). Catalysed by uroporphyrinogen III methyltransferase / synthase: cobA (EKH84_00060).
(7) Uroporphyrinogen III => Coproporphyrinogen III. Reaction R03197. No gene is listed for this step.
(8) Coproporphyrinogen III => Protoporphyrinogen IX. Reaction R03220 or R06895. No gene is listed for this step.
(9) Protoporphyrinogen IX => Protoporphyrin. Protoporphyrinogen IX + 3 Quinone <=> Protoporphyrin + 3 Hydroquinone (R09489, EC 1.3.5.3). Catalysed by menaquinone-dependent protoporphyrinogen oxidase: EKH84_03090.
(10) Protoporphyrin => Heme. Reaction R00310. No gene is listed for this step.

## Reaction sequence 3 (genes listed for only part of it)
(1) L-Glutamyl-tRNA(Glu) => (S)-4-Amino-5-oxopentanoate. Reaction R04109 (EKH84_00070), as in step 2 of reaction sequence 2.
(2) (S)-4-Amino-5-oxopentanoate => 5-Aminolevulinate. Reaction R02272 (hemL), as in step 3 of reaction sequence 2.
(3) 5-Aminolevulinate => Porphobilinogen. Reaction R00036 (hemB), as in step 4 of reaction sequence 2.
(4) Porphobilinogen => Hydroxymethylbilane. Reaction R00084 (hemC), as in step 5 of reaction sequence 2.
(5) Hydroxymethylbilane => Uroporphyrinogen III. Reaction R03165 (cobA), as in step 6 of reaction sequence 2.
(6) Uroporphyrinogen III => Precorrin 2. 2 S-Adenosyl-L-methionine + Uroporphyrinogen III <=> 2 S-Adenosyl-L-homocysteine + Precorrin 2 (R03194, EC 2.1.1.107). Catalysed by uroporphyrinogen III methyltransferase / synthase: cobA.
(7) Precorrin 2 => Sirohydrochlorin. Precorrin 2 + NAD+ <=> Sirohydrochlorin + NADH + H+ (R03947, EC 1.3.1.76). Catalysed by precorrin-2 dehydrogenase: EKH84_11505.
(8) Sirohydrochlorin => Siroheme. Reaction R02864. No gene is listed for this step.

## Further reactions
  Sirohydrochlorin => Cobalt-sirohydrochlorin. Sirohydrochlorin + Cobalt ion <=> Cobalt-sirohydrochlorin + 2 H+ (R05807, EC 4.99.1.3). Catalysed by sirohydrochlorin cobaltochelatase: EKH84_00075.
  Cobyrinate => Cob(II)yrinate a,c diamide. Cobyrinate + 2 L-Glutamine + 2 ATP + 2 H2O <=> Cob(II)yrinate a,c diamide + 2 L-Glutamate + 2 ADP + 2 Orthophosphate (R05815, EC 6.3.5.11). Catalysed by cobyrinic acid a,c-diamide synthase: EKH84_20630.
  Hydrogenobyrinate => Hydrogenobyrinate a,c diamide. Hydrogenobyrinate + 2 L-Glutamine + 2 ATP + 2 H2O <=> Hydrogenobyrinate a,c diamide + 2 Orthophosphate + 2 L-Glutamate + 2 ADP (R05224, EC 6.3.5.9). Catalysed by cobyrinic acid a,c-diamide synthase: EKH84_20630.
  Cob(I)yrinate a,c diamide => Adenosyl cobyrinate a,c diamide. Cob(I)yrinate a,c diamide + ATP <=> Adenosyl cobyrinate a,c diamide + Triphosphate (R05220, EC 2.5.1.17). Catalysed by cob(I)alamin adenosyltransferase: EKH84_17675.
  Heme => Biliverdin-IX-delta + Fe2+. Heme + 3 Reduced acceptor + 3 Oxygen <=> Biliverdin-IX-delta + CO + Fe2+ + 3 Acceptor + 3 H2O (R11816, EC 1.14.99.58). Catalysed by heme oxygenase (biliverdin-IX-beta and delta-forming): EKH84_05430.
  Heme => Biliverdin-IX-beta + Fe2+. Heme + 3 Reduced acceptor + 3 Oxygen <=> Biliverdin-IX-beta + CO + Fe2+ + 3 Acceptor + 3 H2O (R11817, EC 1.14.99.58). Catalysed by heme oxygenase (biliverdin-IX-beta and delta-forming): EKH84_05430.
  Cob(I)alamin => Cobamide coenzyme. ATP + Cob(I)alamin <=> Triphosphate + Cobamide coenzyme (R01492, EC 2.5.1.154, 2.5.1.17). Catalysed by ethanolamine utilization cobalamin adenosyltransferase: EKH84_01685; cob(I)alamin adenosyltransferase: EKH84_17675.
  L-Threonine O-3-phosphate => D-1-Aminopropan-2-ol O-phosphate. L-Threonine O-3-phosphate <=> D-1-Aminopropan-2-ol O-phosphate + CO2 (R06530, EC 4.1.1.81). Catalysed by threonine-phosphate decarboxylase: EKH84_20620.
  Cobinamide => Adenosyl cobinamide. ATP + Cobinamide <=> Triphosphate + Adenosyl cobinamide (R07268, EC 2.5.1.17). Catalysed by cob(I)alamin adenosyltransferase: EKH84_17675.

This pathway is Porphyrin metabolism - Cellulosilyticum sp. WCF-2.
KEGG pathway cew00860
Class: Metabolism > Metabolism of cofactors and vitamins

## Modules complete in this genome
  Cobalamin biosynthesis, cobyrinate a,c-diamide => cobalamin (M00122)
